Selenocysteinyl-tRNA(Sec) biosynthesis in Convivina intestini

Class: Aminoacyl-tRNA biosynthesis. Proteins placed by automatic annotation (unreviewed entries).

Sub-pathway: L-seryl-tRNA(Sec) from L-serine and tRNA(Sec)
Step 1 of 1: serine--tRNA ligase (EC 6.1.1.11). Genes: serS (C7384_1073, A0A2U1D6W5)
  tRNA(Ser) + L-serine + ATP = L-seryl-tRNA(Ser) + AMP + diphosphate + H(+) [RHEA:12292]
  tRNA(Sec) + L-serine + ATP = L-seryl-tRNA(Sec) + AMP + diphosphate + H(+) [RHEA:42580]
